Organism: Mastacembelus armatus. Proteins placed by automatic annotation (unreviewed entries).

Sub-pathway: serotonin from L-tryptophan
Step 1 of 2: tryptophan 5-monooxygenase (EC 1.14.16.4). Genes: ENSMAMG00000003586.2 (A0A3Q3KV53), ENSMAMG00000016275.2 (A0A3Q3MLR7)
  (6R)-L-erythro-5,6,7,8-tetrahydrobiopterin + L-tryptophan + O2 = 5-hydroxy-L-tryptophan + (4aS,6R)-4a-hydroxy-L-erythro-5,6,7,8-tetrahydrobiopterin [RHEA:16709]

Pathway: serotonin biosynthesis (aromatic compound metabolism) in Mastacembelus armatus.
